Protein homeostasis > proteolysis > serine-type peptidase activities > chloroplast Clp-type protease complex > plant-specific stabilizing component ClpT
Oryza sativa Kitaake, MapMan bin assignment (PLAZA 5.0)

Identifier: 19.4.2.9.3
Parent bin: Protein homeostasis > proteolysis > serine-type peptidase activities > chloroplast Clp-type protease complex

Genes assigned to this bin (1):
- OsKitaake03g110100
